RNA biosynthesis > RNA polymerase II-dependent transcription > transcription elongation > TFIIs transcription elongation factor
Fragaria vesca, MapMan bin assignment (PLAZA 5.0)

Identifier: 15.3.5.6
Parent bin: RNA biosynthesis > RNA polymerase II-dependent transcription > transcription elongation

Genes assigned to this bin (1):
- FvH4_7g26060
